DNA replication in Phialophora macrospora

Class: Genetic information processing. Proteins placed by automatic annotation (unreviewed entries).

Member: ribonucleoside-diphosphate reductase (EC 1.17.4.1). Genes: PV04_06855 (A0A0D2DZP1)
  a 2'-deoxyribonucleoside 5'-diphosphate + [thioredoxin]-disulfide + H2O = a ribonucleoside 5'-diphosphate + [thioredoxin]-dithiol [RHEA:23252]
